EMBL GEMs Mycoplasma mycoides subsp mycoides SC str PG1: Citric Acid Cycle
Organism: Mycoplasma mycoides subsp mycoides SC str PG1
4 reactions.
The model file names no subsystems; reactions are grouped by the subsystem or pathway that their identifiers have in BiGG, VMH, KEGG or MetaCyc, so a group may be only a fragment of its pathway.

1. FRD, EC 1.3.5.1
   FADH2 + Fumarate => FAD + Succinate  (cytosol)

2. Succinyl-CoA synthetase (ADP-forming), EC 6.2.1.5
   ATP + CoA + Succinate <=> ADP + Phosphate + Succinyl-CoA  (cytosol)

3. Fumarase, EC 4.2.1.2
   Fumarate + H2O <=> L-Malate  (cytosol)

4. Malate oxidase, EC 1.1.5.4
   L-Malate + O2 => Hydrogen peroxide + Oxaloacetate  (cytosol)